Vesicle trafficking > ER export trafficking > Coat protein II (COPII) coatomer machinery > coat protein complex > Sec23/24 cargo adaptor subcomplex
Zea mays, MapMan bin assignment (PLAZA 5.0)

Identifier: 22.1.1.1.3
Parent bin: Vesicle trafficking > ER export trafficking > Coat protein II (COPII) coatomer machinery > coat protein complex
Child terms with annotated genes: Vesicle trafficking > ER export trafficking > Coat protein II (COPII) coatomer machinery > coat protein complex > Sec23/24 cargo adaptor subcomplex > component Sec23 (6); Vesicle trafficking > ER export trafficking > Coat protein II (COPII) coatomer machinery > coat protein complex > Sec23/24 cargo adaptor subcomplex > component Sec24 (3)

Vesicle trafficking > ER export trafficking > Coat protein II (COPII) coatomer machinery > coat protein complex > Sec23/24 cargo adaptor subcomplex > component Sec23 (6):
- LOC100191458 (Sec23/Sec24 protein transport family protein)
- LOC100384491 (uncharacterized LOC100384491)
- LOC103625891 (protein transport protein sec23-1)
- LOC103652905 (protein transport protein SEC23)
- Zm00001eb090370
- Zm00001eb090390

Vesicle trafficking > ER export trafficking > Coat protein II (COPII) coatomer machinery > coat protein complex > Sec23/24 cargo adaptor subcomplex > component Sec24 (3):
LOC100382471 LOC100194158 LOC100278867
